Organism: Physcomitrium patens
Source: MapMan bin assignment (PLAZA 5.0)

Genes assigned to this bin (1):
- LOC112282779 (uncharacterized LOC112282779)

MapMan bin: Cell cycle organisation > mitosis and meiosis > meiotic recombination > meiotic crossover > class II interference-insensitive crossover pathway > MUS81-dependent pathway > MUS81-EME1 Holliday junction cleavage heterodimer > component EME1
Identifier: 13.3.5.5.2.1.1.2
Parent bin: Cell cycle organisation > mitosis and meiosis > meiotic recombination > meiotic crossover > class II interference-insensitive crossover pathway > MUS81-dependent pathway > MUS81-EME1 Holliday junction cleavage heterodimer
